# Pinene, camphor and geraniol degradation - Desulfosporosinus acidiphilus
KEGG pathway dai00907
Organism: Desulfosporosinus acidiphilus (Prokaryotes > Bacteria > Clostridia > Desulfosporosinus)
Projected from a reference pathway through KEGG orthologs, so not all of it need apply to this organism.
Class: Metabolism > Metabolism of terpenoids and polyketides

## Reactions
  7-Methyl-3-oxo-6-octenoyl-CoA => 5-Methylhex-4-enoyl-CoA. 7-Methyl-3-oxo-6-octenoyl-CoA + CoA <=> 5-Methylhex-4-enoyl-CoA + Acetyl-CoA (R08091, EC 2.3.1.16). Catalysed by acetyl-CoA acyltransferase: Desaci_0707, Desaci_2229, Desaci_1191, Desaci_2342.
  5-Methyl-3-oxo-4-hexenoyl-CoA => 3-Methylcrotonyl-CoA. 5-Methyl-3-oxo-4-hexenoyl-CoA + CoA <=> 3-Methylcrotonyl-CoA + Acetyl-CoA (R08095, EC 2.3.1.16). Catalysed by acetyl-CoA acyltransferase: Desaci_0707, Desaci_2229, Desaci_1191, Desaci_2342.
